# cell > division;signalling > MAP kinases;minor CHO metabolism

Organism: Chlamydomonas reinhardtii
Source: MapMan bin assignment (MapMan 3, JGI v5.5)

cell > division;signalling > MAP kinases;minor CHO metabolism > callose;protein (1):
- CHLRE_07g353000v5 (uncharacterized protein)

Parent bin: cell > division;signalling
Child terms with annotated genes: cell > division;signalling > MAP kinases;minor CHO metabolism > callose;protein (1)
